Organism: Capsicum annuum
Source: MapMan bin assignment (PLAZA 5.0)

Genes assigned to this bin (1):
- CAN.G853.39

MapMan bin: RNA biosynthesis > organelle machinery > RNA polymerase activities > plastid-encoded RNA polymerase (PEP) complex > essential co-factor components > component PAP2/TAC2
Identifier: 15.6.1.2.2.2
Parent bin: RNA biosynthesis > organelle machinery > RNA polymerase activities > plastid-encoded RNA polymerase (PEP) complex > essential co-factor components
